Pathway: Glycine, serine and threonine metabolism - Micromonospora craniellae
KEGG pathway mcra00260
Organism: Micromonospora craniellae (Prokaryotes > Bacteria > Actinomycetota > Micromonospora)
Projected from a reference pathway through KEGG orthologs, so not all of it need apply to this organism.
Class: Metabolism > Amino acid metabolism

## Threonine biosynthesis, aspartate => homoserine => threonine (module M00018, complete in this genome)
Step 1: L-Aspartate => 4-Phospho-L-aspartate. ATP + L-Aspartate <=> ADP + 4-Phospho-L-aspartate (R00480, EC 2.7.2.4). Catalysed by aspartate kinase: ID554_16890.
Step 2: 4-Phospho-L-aspartate => L-Aspartate 4-semialdehyde. L-Aspartate 4-semialdehyde + Orthophosphate + NADP+ <=> 4-Phospho-L-aspartate + NADPH + H+ (R02291, EC 1.2.1.11). Catalysed by aspartate-semialdehyde dehydrogenase: ID554_16895, ID554_21165.
Step 3: L-Aspartate 4-semialdehyde <=> L-Homoserine. L-Homoserine + NAD+ <=> L-Aspartate 4-semialdehyde + NADH + H+ (R01773, EC 1.1.1.3). Catalysed by homoserine dehydrogenase: ID554_20650. Alternatively: L-Homoserine + NADP+ <=> L-Aspartate 4-semialdehyde + NADPH + H+ (R01775, EC 1.1.1.3). Catalysed by homoserine dehydrogenase: ID554_20650.
Step 4: L-Homoserine => O-Phospho-L-homoserine. ATP + L-Homoserine <=> ADP + O-Phospho-L-homoserine (R01771, EC 2.7.1.39). Catalysed by homoserine kinase: ID554_20680.
Step 5: O-Phospho-L-homoserine => L-Threonine. O-Phospho-L-homoserine + H2O <=> L-Threonine + Orthophosphate (R01466, EC 4.2.3.1). Catalysed by threonine synthase: ID554_06220, ID554_17785, ID554_20655.

## Glycine cleavage system (module M00621, complete in this genome)
Step 1: Glycine + Lipoylprotein <=> [Protein]-S8-aminomethyldihydrolipoyllysine + CO2 (R03425, EC 1.4.4.2). Catalysed by glycine cleavage system P protein (glycine dehydrogenase): gcvP (ID554_28690).
Step 2: [Protein]-S8-aminomethyldihydrolipoyllysine + Tetrahydrofolate <=> Dihydrolipoylprotein + 5,10-Methylenetetrahydrofolate + Ammonia (R04125, EC 2.1.2.10). Catalysed by glycine cleavage system T protein (aminomethyltransferase): gcvT (ID554_23375).
Step 3: Dihydrolipoylprotein => Lipoylprotein. Dihydrolipoylprotein + NAD+ <=> Lipoylprotein + NADH + H+ (R03815, EC 1.8.1.4). Catalysed by dihydrolipoyl dehydrogenase: lpdA (ID554_23360).
Step 4: From the substrate of step 2: Glycine + Tetrahydrofolate => Ammonia + 5,10-Methylenetetrahydrofolate. Glycine + Tetrahydrofolate + NAD+ <=> 5,10-Methylenetetrahydrofolate + Ammonia + CO2 + NADH + H+ (R01221, EC 1.4.1.27). Catalysed by glycine cleavage system P protein (glycine dehydrogenase): gcvP; dihydrolipoyl dehydrogenase: lpdA; glycine cleavage system T protein (aminomethyltransferase): gcvT; glycine cleavage system H protein: gcvH (ID554_28660).

## Cysteine biosynthesis, homocysteine + serine => cysteine (module M00338, complete in this genome)
Step 1: L-Serine + L-Homocysteine => L-Cystathionine. L-Serine + L-Homocysteine <=> L-Cystathionine + H2O (R01290, EC 4.2.1.22). Catalysed by cystathionine beta-synthase: ID554_08260.
Step 2: L-Cystathionine <=> L-Cysteine. L-Cystathionine + H2O <=> L-Cysteine + Ammonia + 2-Oxobutanoate (R01001, EC 4.4.1.1). Catalysed by cystathionine gamma-lyase: ID554_05235.

## Serine biosynthesis, glycerate-3P => serine (module M00020, partly present)
Step 1: 3-Phospho-D-glycerate <=> 3-Phosphonooxypyruvate. 3-Phospho-D-glycerate + NAD+ <=> 3-Phosphonooxypyruvate + NADH + H+ (R01513, EC 1.1.1.95). Catalysed by D-3-phosphoglycerate dehydrogenase / 2-oxoglutarate reductase: ID554_05440, ID554_00330.
Step 2: 3-Phosphonooxypyruvate <=> O-Phospho-L-serine. O-Phospho-L-serine + 2-Oxoglutarate <=> 3-Phosphonooxypyruvate + L-Glutamate (R04173, EC 2.6.1.52). Catalysed by phosphoserine aminotransferase: ID554_10550.
Step 3: O-Phospho-L-serine => L-Serine. Reaction R00582. No gene is listed for this step.

## Further reactions
* Glycine <=> L-Serine. 5,10-Methylenetetrahydrofolate + Glycine + H2O <=> Tetrahydrofolate + L-Serine (R00945, EC 2.1.2.1). Catalysed by glycine hydroxymethyltransferase: ID554_00660, ID554_20730, ID554_26490.
* L-Serine => Pyruvate. L-Serine <=> Pyruvate + Ammonia (R00220, EC 4.3.1.17, 4.3.1.19). Catalysed by L-serine dehydratase: ID554_10505; threonine dehydratase: ID554_08190.
* Betaine aldehyde => Betaine. Betaine aldehyde + NAD+ + H2O <=> Betaine + NADH + 2 H+ (R02565, EC 1.2.1.8). Catalysed by betaine-aldehyde dehydrogenase: ID554_07965.
* Betaine aldehyde => Betaine. Betaine aldehyde + NADP+ + H2O <=> Betaine + NADPH + 2 H+ (R02566, EC 1.2.1.8). Catalysed by betaine-aldehyde dehydrogenase: ID554_07965.
* L-2,4-Diaminobutanoate => 1,3-Diaminopropane. L-2,4-Diaminobutanoate <=> 1,3-Diaminopropane + CO2 (R07650, EC 4.1.1.86). Catalysed by L-2,4-diaminobutyrate decarboxylase: ID554_29135.
* Glycine => Glyoxylate. Glycine + H2O + Oxygen <=> Glyoxylate + Ammonia + Hydrogen peroxide (R00366, EC 1.4.3.3). Catalysed by D-amino-acid oxidase: ID554_09900, ID554_09910, ID554_10090, ID554_27215.
* L-Threonine => 2-Oxobutanoate. L-Threonine <=> 2-Oxobutanoate + Ammonia (R00996, EC 4.3.1.19). Catalysed by threonine dehydratase: ID554_08190.
* L-Serine => L-Cysteine. L-Serine + Hydrogen sulfide <=> L-Cysteine + H2O (R00891, EC 4.2.1.22). Catalysed by cystathionine beta-synthase: ID554_08260.
* L-Serine => Phosphatidylserine. CDP-diacylglycerol + L-Serine <=> CMP + Phosphatidylserine (R01800, EC 2.7.8.8). Catalysed by CDP-diacylglycerol---serine O-phosphatidyltransferase: ID554_19615.
* L-Serine => L-Tryptophan. L-Serine + Indoleglycerol phosphate <=> L-Tryptophan + D-Glyceraldehyde 3-phosphate + H2O (R02722, EC 4.2.1.20). Catalysed by tryptophan synthase alpha chain: trpA (ID554_16950), ID554_24235; tryptophan synthase beta chain: trpB (ID554_16955), trpB (ID554_24230); tryptophan synthase beta chain: ID554_12160.
* D-Glycerate <=> Hydroxypyruvate. D-Glycerate + NAD+ <=> Hydroxypyruvate + NADH + H+ (R01388, EC 1.1.1.29). Catalysed by glycerate dehydrogenase: ID554_00325.
* D-Glycerate => 2-Phospho-D-glycerate. D-Glycerate + ATP <=> 2-Phospho-D-glycerate + ADP (R08572, EC 2.7.1.165). Catalysed by glycerate 2-kinase: ID554_23445.
* 2-Phospho-D-glycerate <=> 3-Phospho-D-glycerate (R01518, EC 5.4.2.11). Catalysed by 2,3-bisphosphoglycerate-dependent phosphoglycerate mutase: ID554_18360; 2,3-bisphosphoglycerate-dependent phosphoglycerate mutase: ID554_09685.

## Modules complete in this genome
* Cysteine biosynthesis, homocysteine + serine => cysteine (M00338)
* Threonine biosynthesis, aspartate => homoserine => threonine (M00018)
* Glycine cleavage system (M00621)
